Pathway: Glycerophospholipid metabolism - Isorropodon fossajaponicum endosymbiont
KEGG pathway ifo00564
Organism: Isorropodon fossajaponicum endosymbiont (Prokaryotes > Bacteria > other Gammaproteobacteria > unclassified Gammaproteobacteria)
Derived from the reference map by orthology, which does not show that the pathway is active here.
Class: Metabolism > Lipid metabolism

Phosphatidylethanolamine (PE) biosynthesis, PA => PS => PE (module M00093, complete in this genome):
1) Phosphatidate => CDP-diacylglycerol. CTP + Phosphatidate <=> Diphosphate + CDP-diacylglycerol (R01799, EC 2.7.7.41). Catalysed by phosphatidate cytidylyltransferase: CVFO_0764, CVFO_1059.
2) CDP-diacylglycerol => Phosphatidylserine. CDP-diacylglycerol + L-Serine <=> CMP + Phosphatidylserine (R01800, EC 2.7.8.8). Catalysed by CDP-diacylglycerol---serine O-phosphatidyltransferase: pssA (CVFO_0442).
3) Phosphatidylserine => Phosphatidylethanolamine. Phosphatidylserine <=> Phosphatidylethanolamine + CO2 (R02055, EC 4.1.1.65). Catalysed by phosphatidylserine decarboxylase: psd (CVFO_1206).

Further reactions:
1,2-Diacyl-sn-glycerol => Phosphatidate. ATP + 1,2-Diacyl-sn-glycerol <=> ADP + Phosphatidate (R02240, EC 2.7.1.107). Catalysed by diacylglycerol kinase (ATP): dgkA (CVFO_1161).
sn-Glycerol 3-phosphate <=> Glycerone phosphate. sn-Glycerol 3-phosphate + NAD+ <=> Glycerone phosphate + NADH + H+ (R00842, EC 1.1.1.94). Catalysed by glycerol-3-phosphate dehydrogenase (NAD(P)+): gpsA (CVFO_0093).
1-Acyl-sn-glycerol 3-phosphate => Phosphatidate. Phosphatidate + CoA <=> 1-Acyl-sn-glycerol 3-phosphate + Acyl-CoA (R02241, EC 2.3.1.51). Catalysed by 1-acyl-sn-glycerol-3-phosphate acyltransferase: plsC (CVFO_0676).
sn-Glycerol 3-phosphate <=> Glycerone phosphate. sn-Glycerol 3-phosphate + NADP+ <=> Glycerone phosphate + NADPH + H+ (R00844, EC 1.1.1.94). Catalysed by glycerol-3-phosphate dehydrogenase (NAD(P)+): gpsA.
sn-Glycerol 3-phosphate => 1-Acyl-sn-glycerol 3-phosphate. Acyl phosphate + sn-Glycerol 3-phosphate <=> 1-Acyl-sn-glycerol 3-phosphate + Orthophosphate (R12241, EC 2.3.1.275). Catalysed by acyl phosphate:glycerol-3-phosphate acyltransferase: plsY (CVFO_0329).
CDP-diacylglycerol => Phosphatidylglycerophosphate. CDP-diacylglycerol + sn-Glycerol 3-phosphate <=> CMP + Phosphatidylglycerophosphate (R01801, EC 2.7.8.5). Catalysed by CDP-diacylglycerol---glycerol-3-phosphate 3-phosphatidyltransferase: e2.7 (CVFO_0416).
CDP-diacylglycerol + Phosphatidylglycerol => Cardiolipin. Phosphatidylglycerol + CDP-diacylglycerol <=> Cardiolipin + CMP (R02030, EC 2.7.8.41). Catalysed by cardiolipin synthase (CMP-forming): pgsA (CVFO_0964).

Modules complete in this genome:
Phosphatidylethanolamine (PE) biosynthesis, PA => PS => PE (M00093)
